A KEGG organism pathway
Organism: Celeribacter indicus (Prokaryotes > Bacteria > Alphaproteobacteria > Celeribacter)
Genes are placed on KEGG's reference pathway by orthology. The organism may not use every step.

[Reactions]
Chloranil => Tetrachlorohydroquinone. Tetrachlorohydroquinone + NAD+ <=> Chloranil + NADH + H+ (R11585, EC 1.1.1.404). Catalysed by tetrachlorobenzoquinone reductase: P73_2874.
2-Chloromaleylacetate => 2-Maleylacetate. 2-Chloromaleylacetate + NADH <=> 2-Maleylacetate + NAD+ + Cl- (R05355, EC 1.3.1.32). Catalysed by maleylacetate reductase: P73_0379.
2,5-Dichloro-carboxymethylenebut-2-en-4-olide => 2,5-Dichloro-4-oxohex-2-enedioate. 2,5-Dichloro-carboxymethylenebut-2-en-4-olide + H2O <=> 2,5-Dichloro-4-oxohex-2-enedioate (R06835, EC 3.1.1.45). Catalysed by carboxymethylenebutenolidase: P73_0170.
2,5-Dichloro-4-oxohex-2-enedioate => 2-Chloro-3-oxoadipate. 2,5-Dichloro-4-oxohex-2-enedioate + 2 NADH + 2 H+ <=> 2-Chloro-3-oxoadipate + Hydrochloric acid + 2 NAD+ (R06848, EC 1.3.1.32). Catalysed by maleylacetate reductase: P73_0379.
Chloroacetic acid => Glycolate. Chloroacetic acid + H2O <=> Glycolate + Hydrochloric acid (R05287, EC 3.8.1.2). Catalysed by 2-haloacid dehalogenase: P73_0811, P73_0535.
cis-2-Chloro-4-carboxymethylenebut-2-en-1,4-olide => 2-Chloromaleylacetate. cis-2-Chloro-4-carboxymethylenebut-2-en-1,4-olide + H2O <=> 2-Chloromaleylacetate (R05511, EC 3.1.1.45). Catalysed by carboxymethylenebutenolidase: P73_0170.
trans-4-Carboxymethylenebut-2-en-4-olide => 2-Maleylacetate. trans-4-Carboxymethylenebut-2-en-4-olide + H2O <=> 2-Maleylacetate (R06838, EC 3.1.1.45). Catalysed by carboxymethylenebutenolidase: P73_0170.
4-Chlorocatechol => 3-Chloro-cis,cis-muconate. 4-Chlorocatechol + Oxygen <=> 3-Chloro-cis,cis-muconate (R04258, EC 1.13.11.1). Catalysed by catechol 1,2-dioxygenase: P73_1122.
cis-4-Carboxymethylenebut-2-en-4-olide => 2-Maleylacetate. cis-4-Carboxymethylenebut-2-en-4-olide + H2O <=> 2-Maleylacetate (R03893, EC 3.1.1.45). Catalysed by carboxymethylenebutenolidase: P73_0170.
3-Chloro-cis,cis-muconate => Protoanemonin. 3-Chloro-cis,cis-muconate <=> Protoanemonin + Hydrochloric acid + CO2 (R05390, EC 5.5.1.1). Catalysed by muconate cycloisomerase: P73_1121.
Protoanemonin => cis-Acetylacrylate. Protoanemonin + H2O <=> cis-Acetylacrylate (R05510, EC 3.1.1.45). Catalysed by carboxymethylenebutenolidase: P73_0170.
4-Chlorocatechol => 5-Chloro-2-hydroxymuconic semialdehyde. 4-Chlorocatechol + Oxygen <=> 5-Chloro-2-hydroxymuconic semialdehyde (R05406, EC 1.13.11.2). Catalysed by catechol 2,3-dioxygenase: P73_0353.
Tetrachlorocatechol => Tetrachloro-cis,cis-muconate. Tetrachlorocatechol + Oxygen <=> Tetrachloro-cis,cis-muconate (R09134, EC 1.13.11.1). Catalysed by catechol 1,2-dioxygenase: P73_1122.
2,3,5-Trichlorodienelactone => 2,3,5-Trichloromaleylacetate. 2,3,5-Trichlorodienelactone + H2O <=> 2,3,5-Trichloromaleylacetate (R09136, EC 3.1.1.45). Catalysed by carboxymethylenebutenolidase: P73_0170.
2,3,5-Trichloromaleylacetate => 2,4-Dichloro-3-oxoadipate. 2,3,5-Trichloromaleylacetate + 2 NADH + 2 H+ <=> 2,4-Dichloro-3-oxoadipate + 2 NAD+ + Hydrochloric acid (R09137, EC 1.3.1.32). Catalysed by maleylacetate reductase: P73_0379.
2,3,5-Trichloromaleylacetate => 2,4-Dichloro-3-oxoadipate. 2,3,5-Trichloromaleylacetate + 2 NADPH + 2 H+ <=> 2,4-Dichloro-3-oxoadipate + 2 NADP+ + Hydrochloric acid (R09138, EC 1.3.1.32). Catalysed by maleylacetate reductase: P73_0379.

Name of this pathway: Chlorocyclohexane and chlorobenzene degradation - Celeribacter indicus
KEGG pathway cid00361
Class: Metabolism > Xenobiotics biodegradation and metabolism
